MapMan bin: Lipid metabolism > glycerolipid biosynthesis > cardiolipin > cardiolipin deacylase
Species: Quercus lobata
Database: MapMan bin assignment (PLAZA 5.0)
Identifier: 5.2.8.2
Parent bin: Lipid metabolism > glycerolipid biosynthesis > cardiolipin

Genes assigned to this bin (1):
- LOC115974442 (alpha/beta-Hydrolases superfamily protein)
